A KEGG organism pathway
Organism: Rhizobium rosettiformans (Prokaryotes > Bacteria > Alphaproteobacteria > Rhizobium)
Derived from the reference map by orthology, which does not show that the pathway is active here.

[Reaction sequence 1]
Step 1: D-Galactonate => 2-Dehydro-3-deoxy-D-galactonate. D-Galactonate <=> 2-Dehydro-3-deoxy-D-galactonate + H2O (R03033, EC 4.2.1.6). Catalysed by galactonate dehydratase: D4A92_04665.
Step 2: 2-Dehydro-3-deoxy-D-galactonate => 2-Dehydro-3-deoxy-6-phospho-D-galactonate. ATP + 2-Dehydro-3-deoxy-D-galactonate <=> ADP + 2-Dehydro-3-deoxy-6-phospho-D-galactonate (R03387, EC 2.7.1.58). Catalysed by 2-dehydro-3-deoxygalactonokinase: D4A92_05805.
Step 3: 2-Dehydro-3-deoxy-6-phospho-D-galactonate => D-Glyceraldehyde 3-phosphate. 2-Dehydro-3-deoxy-6-phospho-D-galactonate <=> Pyruvate + D-Glyceraldehyde 3-phosphate (R01064, EC 4.1.2.21). Catalysed by 2-dehydro-3-deoxyphosphogalactonate aldolase: D4A92_05800.
Step 4: D-Glyceraldehyde 3-phosphate => 3-Phospho-D-glyceroyl phosphate. D-Glyceraldehyde 3-phosphate + Orthophosphate + NAD+ <=> 3-Phospho-D-glyceroyl phosphate + NADH + H+ (R01061, EC 1.2.1.12). Catalysed by glyceraldehyde 3-phosphate dehydrogenase (phosphorylating): gap (D4A92_00765).
Step 5: 3-Phospho-D-glyceroyl phosphate => 3-Phospho-D-glycerate. ATP + 3-Phospho-D-glycerate <=> ADP + 3-Phospho-D-glyceroyl phosphate (R01512, EC 2.7.2.3). Catalysed by phosphoglycerate kinase: D4A92_00780.

[Reaction sequence 2]
Step 1: UDP-glucose <=> UDP-alpha-D-galactose (R00291, EC 5.1.3.2). Catalysed by UDP-glucose 4-epimerase: galE (D4A92_09220), galE (D4A92_21250), galE (D4A92_23355).
Step 2: UDP-alpha-D-galactose <=> UDP-alpha-D-galactofuranose (R00505, EC 5.4.99.9). Catalysed by UDP-galactopyranose mutase: glf (D4A92_21245).

[Further reactions]
- D-Galactose <=> alpha-D-Galactose (R10619, EC 5.1.3.3). Catalysed by aldose 1-epimerase: D4A92_05550.
- Galactitol => D-Tagatose. Galactitol + NAD+ <=> D-Tagatose + NADH + H+ (R02928, EC 1.1.1.16). Catalysed by galactitol 2-dehydrogenase / sorbitol dehydrogenase: D4A92_06865.
- D-Tagatose 6-phosphate <=> D-Tagatose 1,6-bisphosphate. D-Tagatose 6-phosphate + ATP <=> D-Tagatose 1,6-bisphosphate + ADP (R03236, EC 2.7.1.11). Catalysed by 6-phosphofructokinase 2: D4A92_03540.
- D-Tagatose 6-phosphate <=> D-Tagatose 1,6-bisphosphate. CTP + D-Tagatose 6-phosphate <=> CDP + D-Tagatose 1,6-bisphosphate (R03237, EC 2.7.1.11). Catalysed by 6-phosphofructokinase 2: D4A92_03540.
- D-Tagatose 6-phosphate <=> D-Tagatose 1,6-bisphosphate. UTP + D-Tagatose 6-phosphate <=> UDP + D-Tagatose 1,6-bisphosphate (R03238, EC 2.7.1.11). Catalysed by 6-phosphofructokinase 2: D4A92_03540.
- D-Tagatose 6-phosphate <=> D-Tagatose 1,6-bisphosphate. ITP + D-Tagatose 6-phosphate <=> IDP + D-Tagatose 1,6-bisphosphate (R03239, EC 2.7.1.11). Catalysed by 6-phosphofructokinase 2: D4A92_03540.
- D-Galactose => D-Galactono-1,4-lactone. D-Galactose + NAD+ <=> D-Galactono-1,4-lactone + NADH + H+ (R01094, EC 1.1.1.48). Catalysed by D-galactose 1-dehydrogenase: D4A92_05815.
- D-Galactose => D-Galactono-1,4-lactone. D-Galactose + NADP+ <=> D-Galactono-1,4-lactone + NADPH + H+ (R01097, EC 1.1.1.48). Catalysed by D-galactose 1-dehydrogenase: D4A92_05815.
- Lactose => alpha-D-Glucose + D-Galactose. Lactose + H2O <=> alpha-D-Glucose + D-Galactose (R01678, EC 3.2.1.23). Catalysed by beta-galactosidase: D4A92_03870.
- alpha-D-Glucose <=> alpha-D-Glucose 6-phosphate. ATP + alpha-D-Glucose <=> ADP + alpha-D-Glucose 6-phosphate (R01786, EC 2.7.1.2). Catalysed by glucokinase: D4A92_07340.
- Galactan => D-Galactose. Galactan + H2O <=> D-Galactose + Galactan (R01105, EC 3.2.1.23). Catalysed by beta-galactosidase: D4A92_03870; beta-galactosidase: D4A92_05155.
- alpha-D-Galactosyl-(1->3)-1D-myo-inositol <=> D-Galactose + myo-Inositol. alpha-D-Galactosyl-(1->3)-1D-myo-inositol + H2O <=> myo-Inositol + D-Galactose (R01194, EC 3.2.1.22). Catalysed by alpha-galactosidase: D4A92_05165.
- Raffinose => Sucrose. Raffinose + H2O <=> D-Galactose + Sucrose (R01103, EC 3.2.1.22). Catalysed by alpha-galactosidase: D4A92_05165.
- Sucrose => D-Glucose + D-Fructose. Sucrose + H2O <=> D-Fructose + D-Glucose (R00801, EC 3.2.1.20, 3.2.1.26). Catalysed by alpha-glucosidase: D4A92_10395, D4A92_20950; beta-fructofuranosidase: D4A92_09195.
- Raffinose => Melibiose. Raffinose + H2O <=> Melibiose + D-Fructose (R02410, EC 3.2.1.26). Catalysed by beta-fructofuranosidase: D4A92_09195.
- Melibiose => D-Galactose + D-Glucose. Melibiose + H2O <=> D-Galactose + D-Glucose (R01101, EC 3.2.1.22). Catalysed by alpha-galactosidase: D4A92_05165.
- Stachyose => D-Galactose + Raffinose. Stachyose + H2O <=> Raffinose + D-Galactose (R03634, EC 3.2.1.22). Catalysed by alpha-galactosidase: D4A92_05165.
- Stachyose => D-Gal alpha 1->6D-Gal alpha 1->6D-Glucose. Stachyose + H2O <=> D-Gal alpha 1->6D-Gal alpha 1->6D-Glucose + D-Fructose (R03635, EC 3.2.1.26). Catalysed by beta-fructofuranosidase: D4A92_09195.
- D-Gal alpha 1->6D-Gal alpha 1->6D-Glucose => Melibiose + D-Galactose. D-Gal alpha 1->6D-Gal alpha 1->6D-Glucose + H2O <=> D-Galactose + Melibiose (R05549, EC 3.2.1.22). Catalysed by alpha-galactosidase: D4A92_05165.
- D-Glucose 1-phosphate <=> UDP-glucose. UTP + D-Glucose 1-phosphate <=> Diphosphate + UDP-glucose (R00289, EC 2.7.7.9). Catalysed by UTP--glucose-1-phosphate uridylyltransferase: galU (D4A92_01030), galU (D4A92_22820).
- D-Glucose 1-phosphate <=> alpha-D-Glucose 6-phosphate (R00959, EC 5.4.2.2). Catalysed by phosphoglucomutase: D4A92_01180.
- 3-beta-D-Galactosyl-sn-glycerol <=> Glycerol + D-Galactose. 3-beta-D-Galactosyl-sn-glycerol + H2O <=> D-Galactose + Glycerol (R01104, EC 3.2.1.22). Catalysed by alpha-galactosidase: D4A92_05165.
- Epimelibiose <=> D-Mannose + D-Galactose. Epimelibiose + H2O <=> D-Mannose + D-Galactose (R01329, EC 3.2.1.22). Catalysed by alpha-galactosidase: D4A92_05165.
- Melibiitol <=> D-Sorbitol + D-Galactose. Melibiitol + H2O <=> D-Sorbitol + D-Galactose (R02926, EC 3.2.1.22). Catalysed by alpha-galactosidase: D4A92_05165.

[Compounds on the reference map, across all species]
UDP-glucose; D-Glucose; UDP-alpha-D-galactose; D-Fructose 6-phosphate; Sucrose; D-Fructose; D-Glucose 1-phosphate; Glycerone phosphate; Glycerol; D-Glyceraldehyde 3-phosphate; D-Galactose; myo-Inositol; D-Mannose; Lactose; alpha-D-Glucose; alpha-D-Galactose 1-phosphate; Raffinose; D-Glyceraldehyde; alpha-D-Glucose 6-phosphate; D-Sorbitol; D-Tagatose; D-Galactonate; alpha-D-Galactose; D-Tagatose 6-phosphate; D-Galactose 6-phosphate; N-Acetyl-D-galactosamine; 2-Dehydro-3-deoxy-D-galactonate; alpha-D-Galactosyl-(1->3)-1D-myo-inositol; 2-Dehydro-3-deoxy-6-phospho-D-galactonate; Stachyose; Galactitol; D-Galactosamine; D-Galactono-1,5-lactone; D-Galactono-1,4-lactone; UDP-alpha-D-galactofuranose; D-Tagatose 1,6-bisphosphate; Lactose 6'-phosphate; Melibiitol; Epimelibiose; 3-beta-D-Galactosyl-sn-glycerol; Melibiose; D-Gal alpha 1->6D-Gal alpha 1->6D-Glucose; Galactan; Galactitol 1-phosphate; N-Acetyl-D-galactosamine 6-phosphate; D-Galactosamine 6-phosphate

Name of this pathway: Galactose metabolism - Rhizobium rosettiformans
KEGG pathway rros00052
Class: Metabolism > Carbohydrate metabolism

[Modules complete in this genome]
- Galactonate degradation, De Ley-Doudoroff pathway, galactonate => glycerate-3P (M00552)
- UDP-Galf biosynthesis, UDP-Glc => UDP-Galf (M01004)

[Related pathways]
- Glycolysis / Gluconeogenesis; Pentose phosphate pathway; Pentose and glucuronate interconversions; Fructose and mannose metabolism; Amino sugar and nucleotide sugar metabolism
